A KEGG organism pathway
Organism: Endosymbiont of unidentified scaly snail isolate Monju (Prokaryotes > Bacteria > other Gammaproteobacteria > unclassified Gammaproteobacteria)
Projected from a reference pathway through KEGG orthologs, so not all of it need apply to this organism.

## Reactions
  Propenoyl-CoA <=> 3-Hydroxypropionyl-CoA. 3-Hydroxypropionyl-CoA <=> Propenoyl-CoA + H2O (R03045, EC 4.2.1.17). Catalysed by 3-hydroxyacyl-CoA dehydrogenase / enoyl-CoA hydratase / 3-hydroxybutyryl-CoA epimerase: EBS_1158.
  beta-Alanine => Pantothenate. ATP + (R)-Pantoate + beta-Alanine <=> AMP + Diphosphate + Pantothenate (R02473, EC 6.3.2.1). Catalysed by pantoate--beta-alanine ligase: panC (EBS_1434).

This pathway is beta-Alanine metabolism - Endosymbiont of unidentified scaly snail isolate Monju.
KEGG pathway enm00410
Class: Metabolism > Metabolism of other amino acids
